Organism: Enterobacter genomosp. O. Proteins placed by automatic annotation (unreviewed entries).

Sub-pathway: UMP from uridine
Step 1 of 1: uridine/cytidine kinase (EC 2.7.1.48). Genes: udk (AWI28_14015, A0A0X4EQX8)
  uridine + ATP = UMP + ADP + H(+) [RHEA:16825]
  cytidine + ATP = CMP + ADP + H(+) [RHEA:24674]

Sub-pathway: uracil from uridine (phosphorylase route)
Step 1 of 1: uridine phosphorylase (EC 2.4.2.3); pyrimidine-nucleoside phosphorylase (EC 2.4.2.2). Genes: AWI28_17660 (A0A0X4ENH1)
  uridine + phosphate = alpha-D-ribose 1-phosphate + uracil [RHEA:24388]

Sub-pathway: UMP from uracil
Step 1 of 1: uracil phosphoribosyltransferase (EC 2.4.2.9). Genes: upp (AWI28_20315, A0A0X4EK18)
  UMP + diphosphate = 5-phospho-alpha-D-ribose 1-diphosphate + uracil [RHEA:13017]

Pathway: UMP biosynthesis via salvage pathway (pyrimidine metabolism) in Enterobacter genomosp. O.
